# Carotenoid biosynthesis - Nocardia asteroides
KEGG pathway nad00906
Organism: Nocardia asteroides (Prokaryotes > Bacteria > Actinomycetota > Nocardia)
Projected from a reference pathway through KEGG orthologs, so not all of it need apply to this organism.
Class: Metabolism > Metabolism of terpenoids and polyketides

[Lycopene biosynthesis, geranylgeranyl-PP => lycopene (module M00097, complete in this genome)]
1. Geranylgeranyl diphosphate => Prephytoene diphosphate. 2 Geranylgeranyl diphosphate <=> Diphosphate + Prephytoene diphosphate (R02065, EC 2.5.1.32). Catalysed by 15-cis-phytoene synthase: crtM (NCTC11293_02785).
2. Prephytoene diphosphate => 15-cis-Phytoene. Prephytoene diphosphate <=> Diphosphate + 15-cis-Phytoene (R04218, EC 2.5.1.32). Catalysed by 15-cis-phytoene synthase: crtM.
3. 15-cis-Phytoene => 15,9'-dicis-Phytofluene. Reaction R09653. No gene is listed for this step.
4. 15,9'-dicis-Phytofluene => 9,15,9'-tricis-zeta-Carotene. Reaction R09654. No gene is listed for this step.
5. 9,15,9'-tricis-zeta-Carotene => 9,9'-dicis-zeta-Carotene. Reaction R09655. No gene is listed for this step.
6. 9,9'-dicis-zeta-Carotene => 7,9,9'-tricis-Neurosporene. Reaction R09656. No gene is listed for this step.
7. 7,9,9'-tricis-Neurosporene => 7,9,7',9'-tetracis-Lycopene. Reaction R09658. No gene is listed for this step.
8. 7,9,7',9'-tetracis-Lycopene => Lycopene. Reaction R07512. No gene is listed for this step.
9. From the product of step 2: 15-cis-Phytoene => all-trans-Phytofluene. 15-cis-Phytoene + Acceptor <=> all-trans-Phytofluene + Reduced acceptor (R09692, EC 1.3.99.28, 1.3.99.29, 1.3.99.31). Catalysed by phytoene desaturase: crtN (NCTC11293_02787).
10. all-trans-Phytofluene => all-trans-zeta-Carotene. all-trans-Phytofluene + Acceptor <=> all-trans-zeta-Carotene + Reduced acceptor (R04787, EC 1.3.99.28, 1.3.99.29, 1.3.99.31). Catalysed by phytoene desaturase: crtN.
11. all-trans-zeta-Carotene => all-trans-Neurosporene. all-trans-zeta-Carotene + Reduced acceptor + Oxygen <=> all-trans-Neurosporene + 2 H2O + Acceptor (R04798, EC 1.3.99.26, 1.3.99.28, 1.3.99.31). Catalysed by phytoene desaturase: crtN.
12. all-trans-Neurosporene => Lycopene. all-trans-Neurosporene + Reduced acceptor + Oxygen <=> Lycopene + Acceptor + 2 H2O (R04800, EC 1.3.99.26, 1.3.99.31). Catalysed by phytoene desaturase: crtN.

[Zeaxanthin biosynthesis, lycopene => beta-carotene => zeaxanthin (module M01045, complete in this genome)]
1. Lycopene <=> gamma-Carotene (R05341, EC 5.5.1.19). Catalysed by lycopene beta-cyclase: crtL_1 (NCTC11293_01538), crtL_2 (NCTC11293_04877).
2. gamma-Carotene <=> beta-Carotene (R03824, EC 5.5.1.19). Catalysed by lycopene beta-cyclase: crtL_1, crtL_2.
3. beta-Carotene => beta-Cryptoxanthin. beta-Carotene + 2 Reduced ferredoxin + H+ + Oxygen <=> beta-Cryptoxanthin + 2 Oxidized ferredoxin + H2O (R07558, EC 1.14.13.-). Catalysed by beta-carotene hydroxylase: NCTC11293_04518.
4. beta-Cryptoxanthin => Zeaxanthin. beta-Cryptoxanthin + 2 Reduced ferredoxin + H+ + Oxygen <=> Zeaxanthin + 2 Oxidized ferredoxin + H2O (R07559, EC 1.14.13.-). Catalysed by beta-carotene hydroxylase: NCTC11293_04518.

[Further reactions]
- delta-Carotene <=> alpha-Carotene (R06962, EC 5.5.1.19). Catalysed by lycopene beta-cyclase: crtL_1, crtL_2.
- Prephytoene diphosphate => 15-cis-Phytoene. Prephytoene diphosphate <=> all-trans-Phytoene + Diphosphate (R07270, EC 2.5.1.32). Catalysed by 15-cis-phytoene synthase: crtM.
- all-trans-Neurosporene <=> beta-Zeacarotene (R04801, EC 5.5.1.19). Catalysed by lycopene beta-cyclase: crtL_1, crtL_2.
- beta-Zeacarotene <=> 7,8-Dihydro-beta-carotene (R07856, EC 5.5.1.19). Catalysed by lycopene beta-cyclase: crtL_1, crtL_2.
- (2'S)-Deoxymyxol 2'-alpha-L-fucoside <=> (3R,2'S)-Myxol 2'-alpha-L-fucoside (R07556, EC 1.14.13.-). Catalysed by beta-carotene hydroxylase: NCTC11293_04518.
- (2'S)-Deoxymyxol 2'-(2,4-di-O-methyl-alpha-L-fucoside) <=> (3R,2'S)-Myxol 2'-(2,4-di-O-methyl-alpha-L-fucoside) (R07554, EC 1.14.13.-). Catalysed by beta-carotene hydroxylase: NCTC11293_04518.
- Echinenone => 3'-Hydroxyechinenone. Echinenone + 2 Reduced ferredoxin + H+ + Oxygen <=> 3'-Hydroxyechinenone + 2 Oxidized ferredoxin + H2O (R07561, EC 1.14.13.-). Catalysed by beta-carotene hydroxylase: NCTC11293_04518.

[Modules complete in this genome]
- Lycopene biosynthesis, geranylgeranyl-PP => lycopene (M00097)
- Zeaxanthin biosynthesis, lycopene => beta-carotene => zeaxanthin (M01045)
